MapMan bin: Protein homeostasis > autophagy > nucleation complexes > auxiliary ATG6-stability component TRAF1
Species: Solanum lycopersicum
Database: MapMan bin assignment (PLAZA 5.0)
Identifier: 19.3.2.3
Parent bin: Protein homeostasis > autophagy > nucleation complexes

Genes assigned to this bin (4):
- LOC101260404 (TNF receptor-associated factor homolog 1b-like)
- LOC113002616 (MATH domain-containing protein)
- LOC101251685 (MATH domain-containing protein)
- LOC101267449 (TNF receptor-associated factor homolog 1b-like)
